Protein biosynthesis > organelle machinery > mitochondrial ribosome > large ribosomal subunit proteome > component mtRPL4
Actinidia chinensis, MapMan bin assignment (PLAZA 5.0)

Identifier: 17.7.1.1.5
Parent bin: Protein biosynthesis > organelle machinery > mitochondrial ribosome > large ribosomal subunit proteome

Genes assigned to this bin (1):
- Actinidia22115
